# Amino acid metabolism > degradation > cysteine > cysteine desulfhydrase

Organism: Oryza sativa Kitaake
Source: MapMan bin assignment (PLAZA 5.0)

Genes assigned to this bin (2):
- OsKitaake01g132300
- OsKitaake01g132400

Identifier: 4.2.6.3
Parent bin: Amino acid metabolism > degradation > cysteine
